Organism: Acanthochromis polyacanthus. Proteins placed by automatic annotation (unreviewed entries).

Sub-pathway: (N(omega)-L-arginino)succinate from L-aspartate and L-citrulline
Step 1 of 1: argininosuccinate synthase (EC 6.3.4.5). Genes: ENSAPOG00000016183.1 (A0A3Q1G509)
  L-citrulline + L-aspartate + ATP = 2-(N(omega)-L-arginino)succinate + AMP + diphosphate + H(+) [RHEA:10932]

Sub-pathway: L-ornithine and urea from L-arginine
Step 1 of 1: arginase (EC 3.5.3.1). Genes: ENSAPOG00000008114.1 (A0A3Q1EQR6), ENSAPOG00000017806.1 (A0A3Q1G9N1)
  L-arginine + H2O = urea + L-ornithine [RHEA:20569]

Not placed at a step:
Other members. Genes: ENSAPOG00000008021.1 (A0A3Q1G590)

Pathway: urea cycle (nitrogen metabolism) in Acanthochromis polyacanthus.
